Glycerophospholipid metabolism in Thalassovita mangrovi
Subsystem of 2692236.3 (emmamglass/ProbioticsAndWomensHealth), a genome-scale metabolic model of Thalassovita mangrovi. It holds 23 reactions and 20 genes.
The model file names no subsystems; reactions are grouped by the subsystem or pathway that their identifiers have in BiGG, VMH, KEGG or MetaCyc, so a group may be only a fragment of its pathway.
Identifiers like tts:Ththe16_1193 are KEGG genes, often of other species, which seem to stand in for this genome's matching genes.

- ps_BS + H+ <-> CO2 + Phosphatidylethanolamine in the cytosol. Phsophatidyl-L-serine carboxy-lyase (EC 4.1.1.65), encoded by tts:Ththe16_1193 or rmb:K529_020215.
- Phosphatidylethanolamine + S-Adenosyl-L-methionine <-> Phosphatidyl-N-methylethanolamine + S-Adenosyl-homocysteine + H+ in the cytosol. S-Adenosyl-L-methionine:phosphatidylethanolamine N-methyltransferase (EC 2.1.1.17), encoded by roh:FIU89_18385 or tgl:HFZ77_00855.
- Phosphatidyl-N-dimethylethanolamine + S-Adenosyl-L-methionine <-> Lecithin + S-Adenosyl-homocysteine + H+ in the cytosol. S-Adenosyl-L-Methionine:Phosphatidyl-N-Dimethylethanolamine N-Methyltransferase (EC 2.1.1.71), encoded by roh:FIU89_18385 or tgl:HFZ77_00855.
- S-Adenosyl-L-methionine + Phosphatidyl-N-methylethanolamine <-> S-Adenosyl-homocysteine + H+ + Phosphatidyl-N-dimethylethanolamine in the cytosol. Phosphatidyl-N-Methylethanolamine N-Methyltransferase (EC 2.1.1.71), encoded by roh:FIU89_18385 or tgl:HFZ77_00855.
- H2O + Lecithin <-> Choline + H+ + 1,2-diacyl-sn-glycerol 3-phosphate in the cytosol. Phosphatidylcholine phosphatidohydrolase (EC 3.1.4.4), encoded by hdi:HDIA_2150 or dex:HWD60_04795.
- Choline + CDP-diacylglycerol <-> CMP + H+ + Lecithin in the cytosol. CDP-diacylglycerol:choline O-phosphatidyltransferase (EC 2.7.8.24), encoded by tgl:HFZ77_17145.
- CTP + 1,2-diacyl-sn-glycerol 3-phosphate <-> CDP-diacylglycerol + PPi in the cytosol. CTP:phosphatidate cytidyltransferase (EC 2.7.7.41), encoded by tgl:HFZ77_00315.
- Glycerol-3-phosphate + CDP-diacylglycerol <-> Phosphatidylglycerophosphate + CMP + H+ in the cytosol. CDPdiacylglycerol:sn-glycerol-3-phosphate 3-phosphatidyltransferase (EC 2.7.8.5), encoded by hru:Halru_2656 or erf:FIU90_05805.
- H2O + Phosphatidylglycerophosphate <-> Phosphate + Phosphatidylglycerol in the cytosol. Phosphatidylglycerophosphate phosphohydrolase (EC 3.1.3.27), encoded by tgl:HFZ77_01915.
- 2 Phosphatidylglycerol <-> Cardiolipin + Glycerol in the cytosol. cardiolipin synthase (EC 2.7.8.-), encoded by xph:XppCFBP6546_13635.
- CDP-diacylglycerol + Phosphatidylglycerol <-> Cardiolipin + CMP + H+ in the cytosol. Cdp-Diacylglycerol:Phosphatidylglycerol 3-Phosphatidyltransferase (EC 2.7.8.-), encoded by tgl:HFZ77_08885.
- H2O + Phosphatidylethanolamine <-> H+ + Aminoethanol + 1,2-diacyl-sn-glycerol 3-phosphate in the cytosol. Phosphatidylethanolamine phosphatidohydrolase (EC 3.1.4.4), encoded by hdi:HDIA_2150 or dex:HWD60_04795.
- CDPethanolamine + 1,2-Diacyl-sn-glycerol <-> CMP + H+ + Phosphatidylethanolamine in the cytosol. CDPethanolamine:1,2-diacylglycerol ethanolaminephosphotransferase (EC 2.7.8.1), no gene assigned.
- L-1-Lysophosphatidylethanolamine + H2O <-> Glycerophosphoethanolamine + Carboxylic acid + H+ in the cytosol. L-2-Lysophosphatidylethanolamine aldehydohydrolase (EC 3.1.1.5), encoded by aym:YM304_37040.
- L-2-Lysophosphatidylethanolamine + H2O <-> Carboxylic acid + H+ + Glycerophosphoethanolamine in the cytosol. 1-Acyl-sn-glycero-3-phosphoethanolamine aldehydohydrolase (EC 3.1.1.5), encoded by aym:YM304_37040.
- 2-Lysolecithin + H2O <-> Carboxylic acid + H+ + Glycerophosphocholine in the cytosol. 2-Lysophosphatidylcholine Acylhydrolase (EC 3.1.1.5), encoded by aym:YM304_37040.
- 3-Lysolecithin + H2O <-> Glycerophosphocholine + H+ + Fatty acid in the cytosol. 2-Acyl-sn-glycero-3-phosphocholine acylhydrolase (EC 3.1.1.5), encoded by aym:YM304_37040.
- H2O + Glycerophosphocholine -> H+ + Glycerol-3-phosphate + Choline in the cytosol. Sn-Glycero-3-Phosphocholine Glycerophosphohydrolase (EC 3.1.4.2, 3.1.4.46), encoded by dva:DAD186_20950 or saca:FFV09_18340 or cid:P73_3114.
- FAD + Glycerol-3-phosphate <-> Glycerone-phosphate + FADH2 in the cytosol. RXN-6841 (EC 1.1.5.3, 1.1.99.5), encoded by tgl:HFZ77_05745 or pgv:SL003B_1064.
- NAD + Glycerol-3-phosphate <-> NADH + H+ + Glycerone-phosphate in the cytosol. 1.1.1.8-RXN (EC 1.1.1.94), encoded by tgl:HFZ77_11355.
- NADP + Glycerol-3-phosphate <-> NADPH + H+ + Glycerone-phosphate in the cytosol. Glycerol-3-Phosphate Dehydrogenase (Nad(P)+)-(Nadp) (EC 1.1.1.94), encoded by tgl:HFZ77_11355.
- CTP + Glycerol-3-phosphate <-> CDPglycerol + PPi in the cytosol. CTP:sn-glycerol-3-phosphate cytidylyltransferase (EC 2.7.7.39), no gene assigned.
- H2O + Glycerophosphoethanolamine -> H+ + Glycerol-3-phosphate + Aminoethanol in the cytosol. Glycerophosphodiester phosphodiesterase (Glycerophosphoethanolamine) (EC 3.1.4.2, 3.1.4.46), encoded by dva:DAD186_20950 or saca:FFV09_18340 or cid:P73_3114.